Phosphatidylglycerol biosynthesis in Schaedlerella arabinosiphila

Class: Phospholipid metabolism. Proteins placed by automatic annotation (unreviewed entries).

Sub-pathway: phosphatidylglycerol from CDP-diacylglycerol
Step 1 of 2: CDP-diacylglycerol--glycerol-3-phosphate 1-phosphatidyltransferase (EC 2.7.8.5). Genes: pgsA (EBB54_12945, N2AHG7)
  a CDP-1,2-diacyl-sn-glycerol + sn-glycerol 3-phosphate = a 1,2-diacyl-sn-glycero-3-phospho-(1'-sn-glycero-3'-phosphate) + CMP + H(+) [RHEA:12593]
